A KEGG organism pathway
Organism: Parageobacillus thermoglucosidasius C56-YS93 (Prokaryotes > Bacteria > Bacilli > Parageobacillus)
Projected from a reference pathway through KEGG orthologs, so not all of it need apply to this organism.

Reaction sequence 1
1. Acetyl-CoA <=> Acetyl phosphate. Acetyl-CoA + Orthophosphate <=> CoA + Acetyl phosphate (R00230, EC 2.3.1.8). Catalysed by phosphate acetyltransferase: Geoth_3862; putative phosphotransacetylase: Geoth_1934.
2. Acetyl phosphate <=> Acetate. ATP + Acetate <=> ADP + Acetyl phosphate (R00315, EC 2.7.2.1). Catalysed by acetate kinase: Geoth_0875.

Reaction sequence 2 (genes listed for only part of it)
1. Acetyl-CoA => Pyruvate. 2 Reduced ferredoxin + Acetyl-CoA + CO2 + 2 H+ <=> 2 Oxidized ferredoxin + Pyruvate + CoA (R01196, EC 1.2.7.11). Catalysed by 2-oxoglutarate/2-oxoacid ferredoxin oxidoreductase subunit alpha: Geoth_2619; 2-oxoglutarate/2-oxoacid ferredoxin oxidoreductase subunit beta: Geoth_2618.
2. Pyruvate => Phosphoenolpyruvate. Reaction R00199 or R00206. No gene is listed for this step.
3. Phosphoenolpyruvate => Oxaloacetate. Reaction R00345. No gene is listed for this step.
  Alternative to steps 2-3: Pyruvate => Oxaloacetate. ATP + Pyruvate + HCO3- <=> ADP + Orthophosphate + Oxaloacetate (R00344, EC 6.4.1.1). Catalysed by pyruvate carboxylase: Geoth_2837.
4. Oxaloacetate => (S)-Malate. (S)-Malate + NAD+ <=> Oxaloacetate + NADH + H+ (R00342, EC 1.1.1.37). Catalysed by malate dehydrogenase: Geoth_0904.
5. (S)-Malate <=> Fumarate. (S)-Malate <=> Fumarate + H2O (R01082, EC 4.2.1.2). Catalysed by fumarate hydratase, class I: Geoth_3444.
6. Fumarate <=> Succinate. Quinone + Succinate <=> Hydroquinone + Fumarate (R02164, EC 1.3.5.1). Catalysed by succinate dehydrogenase flavoprotein subunit: Geoth_0969; succinate dehydrogenase iron-sulfur subunit: Geoth_0970; succinate dehydrogenase cytochrome b subunit: Geoth_0968.
7. Succinate => Succinyl-CoA. ATP + Succinate + CoA <=> ADP + Orthophosphate + Succinyl-CoA (R00405, EC 6.2.1.5). Catalysed by succinyl-CoA synthetase alpha subunit: Geoth_2713; succinyl-CoA synthetase beta subunit: Geoth_2714.
8. Succinyl-CoA => 2-Oxoglutarate. 2 Reduced ferredoxin + Succinyl-CoA + CO2 + 2 H+ <=> 2 Oxidized ferredoxin + 2-Oxoglutarate + CoA (R01197, EC 1.2.7.11, 1.2.7.3). Catalysed by 2-oxoglutarate/2-oxoacid ferredoxin oxidoreductase subunit alpha: Geoth_2619; 2-oxoglutarate/2-oxoacid ferredoxin oxidoreductase subunit beta: Geoth_2618.
9. 2-Oxoglutarate => Isocitrate. Isocitrate + NADP+ <=> 2-Oxoglutarate + CO2 + NADPH + H+ (R00267, EC 1.1.1.42). Catalysed by isocitrate dehydrogenase: Geoth_0903.
10. Isocitrate => cis-Aconitate. Isocitrate <=> cis-Aconitate + H2O (R01900, EC 4.2.1.3). Catalysed by aconitate hydratase A / 2-methylisocitrate dehydratase: Geoth_2552.
11. cis-Aconitate => Citrate. Citrate <=> cis-Aconitate + H2O (R01325, EC 4.2.1.3). Catalysed by aconitate hydratase A / 2-methylisocitrate dehydratase: Geoth_2552.
12. Citrate => (3S)-Citryl-CoA. Reaction R01322. No gene is listed for this step.
13. (3S)-Citryl-CoA => Oxaloacetate + Acetyl-CoA. Reaction R00354. No gene is listed for this step.

Further reactions
  Acetyl-CoA => Malonyl-CoA. ATP + Acetyl-CoA + HCO3- <=> ADP + Orthophosphate + Malonyl-CoA (R00742, EC 6.4.1.2). Catalysed by acetyl-CoA carboxylase, biotin carboxylase subunit: Geoth_1279, Geoth_1782; acetyl-CoA carboxylase carboxyl transferase subunit alpha: Geoth_0896; acetyl-CoA carboxylase carboxyl transferase subunit beta: Geoth_0895; acetyl-CoA carboxylase biotin carboxyl carrier protein: Geoth_1278, Geoth_1783.
  (S)-Methylmalonyl-CoA => (R)-Methylmalonyl-CoA. (R)-Methylmalonyl-CoA <=> (S)-Methylmalonyl-CoA (R02765, EC 5.1.99.1). Catalysed by methylmalonyl-CoA/ethylmalonyl-CoA epimerase: Geoth_1328.
  (R)-Methylmalonyl-CoA <=> Succinyl-CoA (R00833, EC 5.4.99.2). Catalysed by methylmalonyl-CoA mutase: Geoth_1318, Geoth_1319.
  Acetoacetyl-CoA => Acetyl-CoA. 2 Acetyl-CoA <=> CoA + Acetoacetyl-CoA (R00238, EC 2.3.1.9). Catalysed by acetyl-CoA C-acetyltransferase: Geoth_2345, Geoth_3844.
  CO2 => CO. CO + H2O + 2 Oxidized ferredoxin <=> CO2 + 2 Reduced ferredoxin + 2 H+ (R07157, EC 1.2.7.4). Catalysed by anaerobic carbon-monoxide dehydrogenase iron sulfur subunit: Geoth_1876; anaerobic carbon-monoxide dehydrogenase catalytic subunit: Geoth_1875.
  Formate + Tetrahydrofolate => 10-Formyltetrahydrofolate. Tetrahydrofolate + Formate + ATP <=> ADP + Orthophosphate + 10-Formyltetrahydrofolate (R00943, EC 6.3.4.3). Catalysed by formate--tetrahydrofolate ligase: Geoth_2154.
  10-Formyltetrahydrofolate => 5,10-Methenyltetrahydrofolate. 5,10-Methenyltetrahydrofolate + H2O <=> 10-Formyltetrahydrofolate + H+ (R01655, EC 3.5.4.9). Catalysed by methylenetetrahydrofolate dehydrogenase (NADP+) / methenyltetrahydrofolate cyclohydrolase: Geoth_1283.
  5,10-Methenyltetrahydrofolate => 5,10-Methylenetetrahydrofolate. 5,10-Methylenetetrahydrofolate + NADP+ <=> 5,10-Methenyltetrahydrofolate + NADPH (R01220, EC 1.5.1.5). Catalysed by methylenetetrahydrofolate dehydrogenase (NADP+) / methenyltetrahydrofolate cyclohydrolase: Geoth_1283.
  Acetate => Acetyl-CoA. ATP + Acetate + CoA <=> AMP + Diphosphate + Acetyl-CoA (R00235, EC 6.2.1.1). Catalysed by acetyl-CoA synthetase: Geoth_0855, Geoth_0866, Geoth_0879, Geoth_2349.

The pathway described above: Carbon fixation pathways in prokaryotes - Parageobacillus thermoglucosidasius C56-YS93
KEGG pathway gth00720
Class: Metabolism > Energy metabolism

Modules complete in this genome
  Phosphate acetyltransferase-acetate kinase pathway, acetyl-CoA => acetate (M00579)
